Lactobacillus melliventris strain Hma8 (Tjmoutinho/Lactobacillus): D-Glutamine and D-glutamate metabolism
Organism: Lactobacillus melliventris
3 reactions and 3 genes.
The model file names no subsystems; reactions are grouped by the subsystem or pathway that their identifiers have in BiGG, VMH, KEGG or MetaCyc, so a group may be only a fragment of its pathway.

reaction | equation | compartment | EC | gene rule | PMID
rxn00193_c: glutamate racemase | L-Glutamate ⇌ D-Glutamate | cytosol | 5.1.1.3 | 1218507_._3_._peg_._659 or 1218507_._3_._peg_._1988 | -
rxn02008_c: UDP-N-acetylmuramoyl-L-alanine:D-glutamate ligase(ADP-forming) | ATP + D-Glutamate + UDP-N-acetylmuramoyl-L-alanine → ADP + Phosphate + H+ + UDP-N-acetylmuramoyl-L-alanyl-D-glutamate | cytosol | 6.3.2.9 | 1218507_._3_._peg_._968 | -
rxn02286_c: UDP-N-acetylmuramate:L-alanine ligase (ADP-forming) | ATP + L-Alanine + UDP-MurNAc → ADP + Phosphate + H+ + UDP-N-acetylmuramoyl-L-alanine | cytosol | 6.3.2.8 | - | -

Genes: 1218507_._3_._peg_._968, 1218507_._3_._peg_._659, 1218507_._3_._peg_._1988